# Photosynthesis > photophosphorylation > ATP synthase complex > assembly

Organism: Phyllostachys edulis
Source: MapMan bin assignment (PLAZA 5.0)

Photosynthesis > photophosphorylation > ATP synthase complex > assembly > assembly factor (CGL160) (2):
- PH02Gene22944
- PH02Gene43315

Photosynthesis > photophosphorylation > ATP synthase complex > assembly > assembly factor (BFA1) (2):
PH02Gene18875, PH02Gene21674

Photosynthesis > photophosphorylation > ATP synthase complex > assembly > assembly factor (BFA3) (2):
PH02Gene05147 PH02Gene42758

Identifier: 1.1.9.3
Parent bin: Photosynthesis > photophosphorylation > ATP synthase complex
Child terms with annotated genes: Photosynthesis > photophosphorylation > ATP synthase complex > assembly > assembly factor (CGL160) (2); Photosynthesis > photophosphorylation > ATP synthase complex > assembly > assembly factor (BFA1) (2); Photosynthesis > photophosphorylation > ATP synthase complex > assembly > assembly factor (BFA3) (2)
